EMBL GEMs Aureimonas ureilytica NS365, a genome-scale metabolic model of Aureimonas ureilytica NS365: subsystems with one or two reactions
The model file names no subsystems; reactions are grouped by the subsystem or pathway that their identifiers have in BiGG, VMH, KEGG or MetaCyc, so a group may be only a fragment of its pathway.

- Coenzyme A + 3-Oxoadipyl-CoA → Acetyl-CoA + Succinyl-CoA in the cytosol. 3-oxoadipyl-CoA thiolase (EC 2.3.1.174), encoded by WP_058601262.1 or WP_058601776.1.
Subsystem: Benzoate degradation

- 4-Aminobutanal + H2O + Nicotinamide adenine dinucleotide phosphate → 4-Aminobutanoate + 2 H+ + Nicotinamide adenine dinucleotide phosphate - reduced in the cytosol. 4-Aminobutyraldehyde:NAD+ oxidoreductase (EC 1.2.1.3), encoded by WP_058598721.1.
Subsystem: Urea cycle and metabolism of amino groups

- (S)-2-Acetolactate + H+ → CO2 + R Acetoin in the cytosol. Acetolactate decarboxylase (EC 4.1.1.5), no gene assigned.
Subsystem: Carbohydrate Metabolism

- ATP + Coenzyme A + Propionate (n-C3:0) → AMP + Propanoyl-CoA + Diphosphate in the cytosol. Acetyl-CoA synthase (propionate) (EC 6.2.1.17), encoded by WP_058599562.1.
Subsystem: Propanoate metabolism

- 5-amino-1-(5-phospho-D-ribosyl)imidazole + ATP + CO2 + H2O → 5-amino-1-(5-phospho-D-ribosyl)imidazole-4-carboxylate + ADP + 2 H+ + Phosphate in the cytosol. Phosphoribosylaminoimidazole carboxylase  ATP dependent, encoded by WP_058601895.1 and WP_058601896.1.
Subsystem: Purine metabolism (De novo)

- 5-amino-1-(5-phospho-D-ribosyl)imidazole + CO2 ⇌ 5-amino-1-(5-phospho-D-ribosyl)imidazole-4-carboxylate + H+ in the cytosol. Phosphoribosylaminoimidazole carboxylase (EC 4.1.1.21), encoded by WP_058601895.1 and WP_058601896.1.
Subsystem: IMP Biosynthesis

- 2-Oxoglutarate + D-Alanine ⇌ D-Glutamate + Pyruvate in the cytosol. D-alanine transaminase (EC 2.6.1.21), encoded by WP_058599832.1.
Subsystem: Stickland Reaction

- Hydrogen peroxide + Methanol → Formaldehyde + 2 H2O in the cytosol. Peroxidase (multiple substrates) (EC 1.11.1.7), encoded by WP_058598534.1.
- Formaldehyde + H2O + Nicotinamide adenine dinucleotide → Formate + 2 H+ + Nicotinamide adenine dinucleotide - reduced in the cytosol. Aldehyde dehydrogenase  formaldehyde  NAD (EC 1.2.1.46), encoded by WP_058600740.1 or WP_082684710.1.
Subsystem: Redox Metabolism

- Allantoin [extracellular space] + H+ [extracellular space] ⇌ Allantoin [cytosol] + H+ [cytosol]. Allantoin transport in via proton symport, encoded by WP_058598764.1.
- Guanosine + H2O → Guanine + D-Ribose in the cytosol. Gnnuc (EC 3.2.2.8), encoded by WP_058602603.1.
Subsystem: Purine metabolism

- ATP [cytosol] + H2O [cytosol] + L-Arginine [extracellular space] → ADP [cytosol] + L-Arginine [cytosol] + H+ [cytosol] + Phosphate [cytosol]. L-arginine transport via ABC system (EC 3.6.3.21), encoded by WP_058599731.1 and WP_058601707.1 and WP_058601772.1.
- ATP [cytosol] + H2O [cytosol] + L-Threonine [extracellular space] → ADP [cytosol] + H+ [cytosol] + Phosphate [cytosol] + L-Threonine [cytosol]. L-threonine transport via ABC system, encoded by WP_058599602.1 and WP_058599777.1 and WP_058601298.1 and WP_058602326.1 and WP_082684646.1.
Subsystem: ATP-driven transport

- Betaine aldehyde + H2O + Nicotinamide adenine dinucleotide → Glycine betaine + 2 H+ + Nicotinamide adenine dinucleotide - reduced in the cytosol. Betaine-aldehyde dehydrogenase (EC 1.2.1.8), encoded by WP_058599743.1 or WP_058600473.1.
Subsystem: Glycine, serine and threonine metabolism

- Betaine aldehyde + H2O + Nicotinamide adenine dinucleotide phosphate → Glycine betaine + 2 H+ + Nicotinamide adenine dinucleotide phosphate - reduced in the cytosol. Betaine-aldehyde dehydrogenase (EC 1.2.1.8), encoded by WP_058599743.1 or WP_058600473.1.
- H2O + Choline sulfate → Choline + H+ + Sulfate in the cytosol. CHOLINE-SULFATASE-RXN (EC 3.1.6.6), encoded by WP_058600169.1.
Subsystem: Alternate Carbon and Nitrogen source, Amines and Polyamines Metabolism

- Nicotinamide adenine dinucleotide + R R 2 3 Butanediol ⇌ H+ + Nicotinamide adenine dinucleotide - reduced + R Acetoin in the cytosol. R R  butanediol dehydrogenase (EC 1.1.1.4), encoded by WP_058598918.1.
- CO2 + H2O ⇌ H+ + Bicarbonate in the cytosol. HCO3 equilibration reaction (EC 4.2.1.1), spontaneous (no gene).
Subsystem: Butanoate metabolism

- Phosphate + Cellobiose ⇌ D-Glucose 1-phosphate + D-Glucose in the cytosol. Cellobiose phosphorylase (EC 2.4.1.20), no gene assigned.
Subsystem: Cellulose Metabolism

- Choline + Nicotinamide adenine dinucleotide → Betaine aldehyde + H+ + Nicotinamide adenine dinucleotide - reduced in the cytosol. Choline dehydrogenase (EC 1.1.1.1), encoded by WP_058598683.1 or WP_058598817.1 or WP_058599676.1 or WP_058600474.1.
- D-Alanine + H2O + O2 → Hydrogen peroxide + Ammonium + Pyruvate in the cytosol. D amino acid oxidase (EC 1.4.3.3), encoded by WP_058601446.1.
Subsystem: Other Amino Acid Metabolism

- Choline + Flavin adenine dinucleotide oxidized → Betaine aldehyde + Flavin adenine dinucleotide reduced in the cytosol. Choline dehydrogenase  FAD dependent (EC 1.1.99.1), encoded by WP_058601971.1.
Subsystem: Other function

- (S)-Dihydroorotate + Menaquinone 6 ⇌ Orotate + Menaquinol 6 in the cytosol. DHORD3 (EC 1.3.3.1), no gene assigned.
Subsystem: UTP/CTP de novo Synthesis

- GTP + 3 H2O → Formate + 2 H+ + Diphosphate + 2 5 Diamino 6 hydroxy 4 5 phosphoribosylamino pyrimidine in the cytosol. GTP cyclohydrolase II, encoded by WP_058600685.1.
- H+ + H2O + 2 5 Diamino 6 hydroxy 4 5 phosphoribosylamino pyrimidine → 5-Amino-6-(5'-phosphoribosylamino)uracil + Ammonium in the cytosol. Diaminohydroxyphosphoribosylaminopyrimidine deaminase, no gene assigned.
Subsystem: Riboflavin metabolism

- 3 H+ + Malonyl-[acyl-carrier protein] + 2 Nicotinamide adenine dinucleotide phosphate - reduced + Octadecanoyl-ACP (n-C18:0ACP) → Acyl carrier protein + CO2 + H2O + 2 Nicotinamide adenine dinucleotide phosphate + Eicosanoyl-ACP (n-C20:0) in the cytosol. Fatty acid biosynthesis (n-C20:0), no gene assigned.
Subsystem: Fatty acid synthesis

- Formate + Nicotinamide adenine dinucleotide → CO2 + Nicotinamide adenine dinucleotide - reduced in the cytosol. Formate dehydrogenase (EC 1.2.1.2), encoded by WP_058600319.1 and WP_058600320.1 and WP_058600321.1 and WP_082684553.1.
Subsystem: Methane metabolism

- 2 Fe3+ [extracellular space] + Ubiquinol [cytosol] → 2 Fe2+ [extracellular space] + 2 H+ [extracellular space] + Ubiquinone [cytosol]. Quinon:iron(III) oxidoreductase, no gene assigned.
Subsystem: Energy Metabolism

- H+ + Nicotinamide adenine dinucleotide phosphate + 2 Reduced ferredoxin ⇌ Nicotinamide adenine dinucleotide phosphate - reduced + 2 Oxidized ferredoxin in the cytosol. Ferredoxin---NADP+ reductase (EC 1.18.1.2), no gene assigned.
- H+ + Nicotinamide adenine dinucleotide phosphate - reduced + 0.5 O2 → H2O + Nicotinamide adenine dinucleotide phosphate in the cytosol. Mehler reaction (EC 1.6.3.2), encoded by WP_058600133.1.
Subsystem: Photosynthesis

- Glyoxylate + H+ + Nicotinamide adenine dinucleotide - reduced → Glycolate + Nicotinamide adenine dinucleotide in the cytosol. Glycolate dehydrogenase (NAD) (EC 1.1.1.79), encoded by WP_058598735.1 or WP_058600177.1 or WP_058600994.1.
- Glyoxylate + H+ + Nicotinamide adenine dinucleotide phosphate - reduced → Glycolate + Nicotinamide adenine dinucleotide phosphate in the cytosol. Glycolate dehydrogenase (NADP) (EC 1.1.1.79), encoded by WP_058598735.1 or WP_058600177.1 or WP_058600994.1.
Subsystem: Glyoxylate Metabolism

- (R)-S-Lactoylglutathione ⇌ Reduced glutathione + Methylglyoxal in the cytosol. Glyoxalase I; Ni-dependent (EC 4.4.1.5), encoded by WP_058602108.1.
- ATP + D-Ribulose 5-phosphate → ADP + H+ + D-Ribulose 1,5-bisphosphate in the cytosol. Phosphoribulokinase (EC 2.7.1.19), encoded by WP_082684702.1.
Subsystem: Calvin cycle/Pentose phosphate pathway

- Isocitrate + Nicotinamide adenine dinucleotide ⇌ 2-Oxoglutarate + CO2 + Nicotinamide adenine dinucleotide - reduced in the cytosol. Isocitrate dehydrogenase (NAD) (EC 1.1.1.41), encoded by WP_058601751.1.
Subsystem: Citrate cycle (TCA cycle)

- Potassium [cytosol] + H+ [extracellular space] → H+ [cytosol] + Potassium [extracellular space]. Potassium transport out via proton antiport, encoded by WP_058600260.1 or WP_058600261.1 or WP_058600262.1 or WP_058600263.1 or WP_058600264.1 or WP_058600265.1.
Subsystem: Channel-type facilitator

- 14 H2O + Laminarin (n=30 repeat units, beta -1,3 glc) → 15 Laminaribiose in the extracellular space. Laminarinase (extracellular), encoded by WP_058599318.1.
Subsystem: Laminarine Metabolism

- H2O + Maltose → 2 D-Glucose in the cytosol. Alpha glucosidase (EC 3.2.1.20), encoded by WP_082684368.1.
Subsystem: Starch and sucrose metabolism

- 2-C-methyl-D-erythritol 2,4-cyclodiphosphate + Nicotinamide adenine dinucleotide phosphate - reduced → 1-hydroxy-2-methyl-2-(E)-butenyl 4-diphosphate + H2O + Nicotinamide adenine dinucleotide phosphate in the cytosol. 2C-methyl-D-erythritol 2,4 cyclodiphosphate dehydratase, encoded by WP_058598886.1.
Subsystem: Terpenoid backbone biosynthesis

- Coenzyme A + Nicotinamide adenine dinucleotide + Propanal ⇌ H+ + Nicotinamide adenine dinucleotide - reduced + Propanoyl-CoA in the cytosol. Methylmalonate-semialdehyde dehydrogenase (propanol) (EC 1.2.1.87), encoded by WP_058598575.1.
Subsystem: 1 2 Propanediol Catabolism

- Coenzyme A + Malonate semialdehyde + Nicotinamide adenine dinucleotide → Acetyl-CoA + CO2 + Nicotinamide adenine dinucleotide - reduced in the cytosol. Methylmalonate-semialdehyde dehydrogenase (malonic semialdehyde) (EC 1.2.1.27), encoded by WP_058598575.1.
Subsystem: Inositol Metabolism

- Nicotinamide adenine dinucleotide + D-Mannitol → D-Fructose + H+ + Nicotinamide adenine dinucleotide - reduced in the cytosol. Mannitol dehydrogenase (fructose) (EC 1.1.1.67), encoded by WP_058599566.1.
- Nicotinamide adenine dinucleotide + D-Mannitol ⇌ H+ + D-Mannose + Nicotinamide adenine dinucleotide - reduced in the cytosol. Mannitol dehydrogenase (EC 1.1.1.255), encoded by WP_058599566.1.
Subsystem: Mannitol Metabolism

- H+ + Nicotinamide adenine dinucleotide phosphate - reduced + Menaquinone 6 → Nicotinamide adenine dinucleotide phosphate + Menaquinol 6 in the cytosol. NADPHQR, encoded by WP_058601719.1.
Subsystem: Respiratory chain

- H+ + Nicotinate + 5-Phospho-alpha-D-ribose 1-diphosphate → Nicotinate D-ribonucleotide + Diphosphate in the cytosol. NAPRTase (EC 2.4.2.11), encoded by WP_058601352.1.
Subsystem: Nicotinate and nicotinamide metabolism

- H+ + Ammonia ⇌ Ammonium in the cytosol. Ammomnium proton dissociation, spontaneous (no gene).
Subsystem: Other

- ATP + H2O → ADP + H+ + Phosphate in the cytosol. Nucleoside-triphosphatase (ATP) (EC 3.6.4.9), encoded by WP_058600805.1 or WP_058601114.1.
- ATP + H2O → ADP + H+ + Phosphate in the cytosol. ATP maintenance requirement (EC 3.6.1.15, 3.6.1.3, 3.6.1.5), spontaneous (no gene).
Subsystem: Biomass and maintenance functions

- N2-Acetyl-L-ornithine + L-Glutamate ⇌ N-Acetyl-L-glutamate + Ornithine in the cytosol. Ornithine transacetylase (EC 2.3.1.35), encoded by WP_058598648.1 or WP_058600094.1.
Subsystem: Amino Acid Metabolism

- H+ + Pyruvate + Lipoamide → CO2 + S-Acetyldihydrolipoamide in the cytosol. Pyruvate dehydrogenase (lipoamide) (EC 1.2.4.1), encoded by WP_058600115.1.
- Coenzyme A + S-Acetyldihydrolipoamide ⇌ Acetyl-CoA + Dihydrolipoamide in the cytosol. Pyruvate dehydrogenase (dihydrolipoamide) reversible (EC 2.3.1.12), no gene assigned.
Subsystem: Gluconeogenesis

- ATP + Diphosphate → ADP + Inorganic triphosphate in the cytosol. Polyphosphate kinase, encoded by WP_058599029.1 or WP_082675326.1.
- ATP + Phosphate → ADP + Diphosphate in the cytosol. Polyphosphate kinase, encoded by WP_058599029.1.
Subsystem: Respiration

- O2 + Pyridoxine → Hydrogen peroxide + Pyridoxal in the cytosol. Pyridoxine oxidase (EC 1.4.3.5), encoded by WP_058599260.1 or WP_058600548.1 or WP_058602106.1.
Subsystem: Vitamin B6 metabolism

- H2O + Raffinose → D-Fructose + Melibiose in the cytosol. Raffinose hydrolyzing enzyme (EC 3.2.1.26), encoded by WP_058598826.1.
Subsystem: Raffinose Metabolism

- H2O + Raffinose → D-Fructose + Melibiose in the periplasm. Raffinose hydrolase (EC 3.2.1.26), encoded by WP_058598826.1.
Subsystem: Alternate Carbon source

- Phosphoenolpyruvate [cytosol] + D-Sorbitol [extracellular space] → Pyruvate [cytosol] + D-Sorbitol 6-phosphate [cytosol]. D-sorbitol transport via PEP:Pyr PTS, encoded by WP_058600072.1 and WP_058600119.1 and WP_058600120.1 and WP_058600279.1 and WP_082675622.1.
Subsystem: PEP-dependent transporter

- H+ [extracellular space] + D-Sorbitol [extracellular space] → H+ [cytosol] + D-Sorbitol [cytosol]. D sorbitol transport in via proton symport, no gene assigned.
Subsystem: Secondary transporters

- D-Fructose 6-phosphate + UDPglucose → H+ + Sucrose 6-phosphate + UDP in the cytosol. Sucrose phosphate synthase (EC 2.4.1.14), encoded by WP_058600019.1.
- H2O + Sucrose 6-phosphate → Phosphate + Sucrose in the cytosol. Sucrose-phosphate phosphatase (EC 3.1.3.24), no gene assigned.
Subsystem: Glycogen and sucrose metabolism

- H+ + Nicotinamide adenine dinucleotide phosphate - reduced + Succinyl-CoA ⇌ Coenzyme A + Nicotinamide adenine dinucleotide phosphate + Succinic semialdehyde in the cytosol. Succinyl-coA reductase (NADPH) (EC 1.2.1.76), encoded by WP_058598682.1.
Subsystem: Oxidoreduction of electron transfer metabolites

- ATP [cytosol] + H2O [cytosol] + Succinate [extracellular space] → ADP [cytosol] + H+ [cytosol] + Phosphate [cytosol] + Succinate [cytosol]. Succinate transport via ABC system, encoded by WP_058601615.1.
Subsystem: SUCC transport

- Hydrogen peroxide + Reduced thioredoxin → 2 H2O + Oxidized thioredoxin in the cytosol. Hydrogen peroxide reductase (thioredoxin) (EC 1.11.1.16), encoded by (WP_058598455.1 and WP_058601091.1) or (WP_058598455.1 and WP_058601610.1).
Subsystem: Cofactor and Prosthetic Group Metabolism

- H2O + Thiamin → 4-Amino-5-hydroxymethyl-2-methylpyrimidine + 4-Methyl-5-(2-hydroxyethyl)-thiazole + H+ in the cytosol. Thiaminase (EC 3.5.99.2), encoded by WP_058598552.1.
Subsystem: Thiamine metabolism

- 2-Oxoglutarate + L-Tryptophan ⇌ L-Glutamate + Indolepyruvate in the cytosol. Tryptophan transaminase (EC 2.6.1.27), encoded by WP_058601192.1 or WP_058601670.1 or WP_082640406.1 or WP_082684560.1.
Subsystem: Tryptophan metabolism

- 2 H+ + H2O + Urea → CO2 + 2 Ammonium in the cytosol. Urease (EC 3.5.1.5), encoded by WP_019998062.1 and WP_058601339.1 and WP_058601343.1.
Subsystem: UREA CYCLE

- ATP [cytosol] + H2O [cytosol] + Urea [periplasm] → ADP [cytosol] + H+ [cytosol] + Phosphate [cytosol] + Urea [cytosol]. Urea transport via ABC system (periplasm), encoded by WP_058599560.1 and WP_058599561.1 and WP_058599601.1 and WP_058599603.1 and WP_058602123.1.
Subsystem: Transport, ABC system

- H2O + Xylan (12 backbone units, 3 glcur side chain) → Xylan (4 backbone units, 1 glcur side chain) + Xylan (8 backbone units, 2 glcur side chain) in the extracellular space. Xylanase (endo-acting) (extracellular), encoded by WP_058599068.1 or WP_058599942.1.
- H2O + Xylan (8 backbone units, 2 glcur side chain) → 2 Xylan (4 backbone units, 1 glcur side chain) in the extracellular space. Xylanase (endo-acting) (extracellular), encoded by WP_058599068.1 or WP_058599942.1.
Subsystem: Xylan Metabolism